A KEGG organism pathway
Organism: Pyricularia oryzae (Eukaryotes > Fungi > Ascomycetes > Sordariomycetes)
Projected from a reference pathway through KEGG orthologs, so not all of it need apply to this organism.

Reaction sequence 1:
1. L-Tryptophan => L-Formylkynurenine. L-Tryptophan + Oxygen <=> L-Formylkynurenine (R00678, EC 1.13.11.52). Catalysed by indoleamine 2,3-dioxygenase: MGG_00755, MGG_13773, MGG_14348.
2. L-Formylkynurenine => L-Kynurenine. L-Formylkynurenine + H2O <=> Formate + L-Kynurenine (R01959, EC 3.5.1.9). Catalysed by kynurenine formamidase: MGG_15074.
3. L-Kynurenine => 3-Hydroxy-L-kynurenine. L-Kynurenine + Oxygen + NADPH + H+ <=> 3-Hydroxy-L-kynurenine + NADP+ + H2O (R01960, EC 1.14.13.9). Catalysed by kynurenine 3-monooxygenase: MGG_00805, MGG_12978.
4. 3-Hydroxy-L-kynurenine => 3-Hydroxyanthranilate. 3-Hydroxy-L-kynurenine + H2O <=> 3-Hydroxyanthranilate + L-Alanine (R02668, EC 3.7.1.3). Catalysed by kynureninase: MGG_10969.
5. 3-Hydroxyanthranilate => 2-Amino-3-carboxymuconate semialdehyde. 3-Hydroxyanthranilate + Oxygen <=> 2-Amino-3-carboxymuconate semialdehyde (R02665, EC 1.13.11.6). Catalysed by 3-hydroxyanthranilate 3,4-dioxygenase: MGG_00549.
6. 2-Amino-3-carboxymuconate semialdehyde => Quinolinate. Quinolinate + H2O <=> 2-Amino-3-carboxymuconate semialdehyde (R04293). Non-enzymatic.
7. Quinolinate => Nicotinate D-ribonucleotide. Nicotinate D-ribonucleotide + Diphosphate + CO2 <=> Quinolinate + 5-Phospho-alpha-D-ribose 1-diphosphate (R03348, EC 2.4.2.19). Catalysed by nicotinate-nucleotide pyrophosphorylase (carboxylating): MGG_03028.
8. Nicotinate D-ribonucleotide => Deamino-NAD+. ATP + Nicotinate D-ribonucleotide <=> Diphosphate + Deamino-NAD+ (R03005, EC 2.7.7.1, 2.7.7.18). Catalysed by nicotinamide mononucleotide adenylyltransferase: MGG_01290.
9. Deamino-NAD+ => NAD+. ATP + Deamino-NAD+ + L-Glutamine + H2O <=> AMP + Diphosphate + NAD+ + L-Glutamate (R00257, EC 6.3.5.1). Catalysed by NAD+ synthase (glutamine-hydrolysing): MGG_14907.

Further reactions:
3-Hydroxyanthranilate => Cinnavalininate. 2 3-Hydroxyanthranilate + 4 Oxygen <=> Cinnavalininate + 2 Superoxide + 2 Hydrogen peroxide + 2 H+ (R02670, EC 1.11.1.21, 1.11.1.6). Catalysed by catalase: MGG_06442, MGG_10061; catalase-peroxidase: MGG_04337, MGG_09834.
Indole-3-acetaldehyde => Indole-3-acetate. Indole-3-acetaldehyde + NAD+ + H2O <=> Indole-3-acetate + NADH + H+ (R02678, EC 1.2.1.3). Catalysed by aldehyde dehydrogenase (NAD+): MGG_00719, MGG_03900, MGG_05008, MGG_06551, MGG_07890.
(Indol-3-yl)acetamide => Indole-3-acetate. (Indol-3-yl)acetamide + H2O <=> Indole-3-acetate + Ammonia (R03096, EC 3.5.1.4). Catalysed by amidase: MGG_01918, MGG_02188, MGG_03462, MGG_03492, MGG_04756, MGG_05827, MGG_17286.
L-Tryptophan => Indolepyruvate. L-Tryptophan + 2-Oxoglutarate <=> Indolepyruvate + L-Glutamate (R00684, EC 2.6.1.27). Catalysed by tryptophan aminotransferase: MGG_14221.
3-Indoleacetonitrile => Indole-3-acetate. 3-Indoleacetonitrile + 2 H2O <=> Indole-3-acetate + Ammonia (R03093, EC 3.5.5.1). Catalysed by nitrilase: MGG_03280.
L-Formylkynurenine => Formylanthranilate. L-Formylkynurenine + H2O <=> Formylanthranilate + L-Alanine (R03936, EC 3.7.1.3). Catalysed by kynureninase: MGG_10969.
Formylanthranilate => Anthranilate. Formylanthranilate + H2O <=> Formate + Anthranilate (R00988, EC 3.5.1.9). Catalysed by kynurenine formamidase: MGG_15074.
L-Kynurenine => Anthranilate. L-Kynurenine + H2O <=> Anthranilate + L-Alanine (R00987, EC 3.7.1.3). Catalysed by kynureninase: MGG_10969.
L-Kynurenine => 4-(2-Aminophenyl)-2,4-dioxobutanoate. L-Kynurenine + 2-Oxoglutarate <=> 4-(2-Aminophenyl)-2,4-dioxobutanoate + L-Glutamate (R01956, EC 2.6.1.7). Catalysed by kynurenine aminotransferase: MGG_03264.
3-Hydroxy-L-kynurenine => 4-(2-Amino-3-hydroxyphenyl)-2,4-dioxobutanoate. 3-Hydroxy-L-kynurenine + 2-Oxoglutarate <=> 4-(2-Amino-3-hydroxyphenyl)-2,4-dioxobutanoate + L-Glutamate (R04171, EC 2.6.1.7). Catalysed by kynurenine aminotransferase: MGG_03264.
3-Hydroxykynurenamine => 4,8-Dihydroxyquinoline. 3-Hydroxykynurenamine + Oxygen <=> 4,8-Dihydroxyquinoline + Ammonia + Hydrogen peroxide (R04907, EC 1.4.3.4). Catalysed by monoamine oxidase: MGG_14815, MGG_16538.
2-Oxoadipate => Glutaryl-CoA. 2-Oxoadipate + CoA + NAD+ <=> Glutaryl-CoA + CO2 + NADH + H+ (R01933, EC 1.2.1.-). Catalysed by dihydrolipoyl dehydrogenase: MGG_17072; 2-oxoglutarate dehydrogenase E2 component (dihydrolipoamide succinyltransferase): MGG_03149.
Glutaryl-CoA => Crotonoyl-CoA. Glutaryl-CoA + Electron-transferring flavoprotein <=> Crotonoyl-CoA + Reduced electron-transferring flavoprotein + CO2 (R02488, EC 1.3.8.6). Catalysed by glutaryl-CoA dehydrogenase: MGG_06561.
Crotonoyl-CoA => (S)-3-Hydroxybutanoyl-CoA. (S)-3-Hydroxybutanoyl-CoA <=> Crotonoyl-CoA + H2O (R03026, EC 4.2.1.17). Catalysed by enoyl-CoA hydratase: MGG_11223, MGG_12868.
Acetoacetyl-CoA => Acetyl-CoA. 2 Acetyl-CoA <=> CoA + Acetoacetyl-CoA (R00238, EC 2.3.1.9). Catalysed by acetyl-CoA C-acetyltransferase: MGG_01755, MGG_13499.
5-Hydroxy-L-tryptophan => 5-Hydroxyindolepyruvate. 5-Hydroxy-L-tryptophan + 2-Oxoglutarate <=> 5-Hydroxyindolepyruvate + L-Glutamate (R02700, EC 2.6.1.27). Catalysed by tryptophan aminotransferase: MGG_14221.
5-Hydroxy-L-tryptophan => 5-Hydroxy-N-formylkynurenine. 5-Hydroxy-L-tryptophan + Oxygen <=> 5-Hydroxy-N-formylkynurenine (R02702, EC 1.13.11.52). Catalysed by indoleamine 2,3-dioxygenase: MGG_00755, MGG_13773, MGG_14348.
5-Hydroxy-N-formylkynurenine => 5-Hydroxykynurenine. 5-Hydroxy-N-formylkynurenine + H2O <=> 5-Hydroxykynurenine + Formate (R04911, EC 3.5.1.9). Catalysed by kynurenine formamidase: MGG_15074.
5-Hydroxykynurenamine => 4,6-Dihydroxyquinoline. 5-Hydroxykynurenamine + H2O + Oxygen <=> 4,6-Dihydroxyquinoline + Ammonia + Hydrogen peroxide + H2O (R04908, EC 1.4.3.4). Catalysed by monoamine oxidase: MGG_14815, MGG_16538.
Serotonin => 5-Hydroxyindoleacetaldehyde. Serotonin + H2O + Oxygen <=> 5-Hydroxyindoleacetaldehyde + Ammonia + Hydrogen peroxide (R02908, EC 1.4.3.4). Catalysed by monoamine oxidase: MGG_14815, MGG_16538.
5-Hydroxyindoleacetaldehyde => 5-Hydroxyindoleacetate. 5-Hydroxyindoleacetaldehyde + NAD+ + H2O <=> 5-Hydroxyindoleacetate + H+ + NADH (R04903, EC 1.2.1.3). Catalysed by aldehyde dehydrogenase (NAD+): MGG_00719, MGG_03900, MGG_05008, MGG_06551, MGG_07890.
Serotonin => Formyl-5-hydroxykynurenamine. Serotonin + Oxygen <=> Formyl-5-hydroxykynurenamine (R02909, EC 1.13.11.52). Catalysed by indoleamine 2,3-dioxygenase: MGG_00755, MGG_13773, MGG_14348.
Melatonin => Formyl-N-acetyl-5-methoxykynurenamine. Melatonin + Oxygen <=> Formyl-N-acetyl-5-methoxykynurenamine (R03628, EC 1.13.11.52). Catalysed by indoleamine 2,3-dioxygenase: MGG_00755, MGG_13773, MGG_14348.
Melatonin => 6-Hydroxymelatonin. Melatonin + [Reduced NADPH---hemoprotein reductase] + Oxygen <=> 6-Hydroxymelatonin + [Oxidized NADPH---hemoprotein reductase] + H2O (R03629, EC 1.14.14.1). Catalysed by cytochrome P450 / NADPH-cytochrome P450 reductase: MGG_01925, MGG_05401, MGG_07953, MGG_10879.
Tryptamine => Indole-3-acetaldehyde. Tryptamine + H2O + Oxygen <=> Indole-3-acetaldehyde + Ammonia + Hydrogen peroxide (R02173, EC 1.4.3.4). Catalysed by monoamine oxidase: MGG_14815, MGG_16538.

Other genes on the map:
MGG_09919: amino transferase [K00838; EC 2.6.1.57, 2.6.1.39, 2.6.1.27, 2.6.1.5]

Compounds on the reference map, across all species:
Acetyl-CoA; L-Tryptophan; Anthranilate; 2-Oxoadipate; L-Kynurenine; Indolepyruvate; Acetoacetyl-CoA; Tryptamine; Indole; Glutaryl-CoA; 3-Hydroxyanthranilate; Indole-3-acetaldehyde; 5-Hydroxy-L-tryptophan; Serotonin; Crotonoyl-CoA; Indole-3-acetate; Indole-3-ethanol; N-Acetylserotonin; 7,8-Dihydroxykynurenate; (S)-3-Hydroxybutanoyl-CoA; 7,8-Dihydro-7,8-dihydroxykynurenate; 4-(2-Aminophenyl)-2,4-dioxobutanoate; Melatonin; 4-Hydroxy-2-quinolinecarboxylic acid; 2-Aminophenol; 2-Aminophenoxazin-3-one; N-Acetylisatin; 2-Aminomuconate; N-Acetylindoxyl; Xanthurenic acid; (Indol-3-yl)acetamide; L-Formylkynurenine; 2,3-Dihydroxyindole; Indole-3-acetaldehyde oxime; 3-Indoleacetonitrile; 3-Hydroxy-L-kynurenine; (Indol-3-yl)glycolaldehyde; gamma-Oxalocrotonate; 2-Formylaminobenzaldehyde; Quinolinate; 2-Aminomuconate semialdehyde; 2-Amino-3-carboxymuconate semialdehyde; 5-Hydroxyindoleacetaldehyde; 5-Hydroxyindoleacetate; 3-Hydroxykynurenamine; 4,8-Dihydroxyquinoline; 5-Hydroxykynurenamine; 4,6-Dihydroxyquinoline; Cinnavalininate; 5-(3'-Carboxy-3'-oxopropenyl)-4,6-dihydroxypicolinate; Formyl-N-acetyl-5-methoxykynurenamine; 6-Hydroxymelatonin; 3-Methylindolepyruvate; 4-(2-Amino-3-hydroxyphenyl)-2,4-dioxobutanoate; 5-Hydroxyindolepyruvate; Formyl-5-hydroxykynurenamine; 5-Hydroxy-N-formylkynurenine; 5-Hydroxykynurenine; 4-(2-Amino-5-hydroxyphenyl)-2,4-dioxobutanoate; Formylanthranilate; 5-(2'-Formylethyl)-4,6-dihydroxypicolinate; 5-(2'-Carboxyethyl)-4,6-dihydroxypicolinate; 5-(3'-Carboxy-3'-oxopropyl)-4,6-dihydroxypicolinate; Indoxyl; 5-Methoxytryptamine; 5-Methoxyindoleacetate; 6-Hydroxykynurenate; 8-Methoxykynurenate; 3-Methoxyanthranilate; 5-Hydroxyindoleacetylglycine; 3-Methyldioxyindole; 2-Formaminobenzoylacetate; Glucobrassicin; N-Methylserotonin; N-Methyltryptamine; Skatole; Picolinic acid; Indolylmethylthiohydroximate; Indolylmethyl-desulfoglucosinolate; S-(Indolylmethylthiohydroximoyl)-L-cysteine; N-Hydroxyl-tryptamine; (R)-(Indol-3-yl)lactate; 2-Oxoindole-3-acetate; Didemethylasterriquinone D

The pathway described above: Tryptophan metabolism - Pyricularia oryzae
KEGG pathway mgr00380
Class: Metabolism > Amino acid metabolism

Modules complete in this genome:
NAD biosynthesis, tryptophan => quinolinate => NAD (M00912)

Related pathways:
Glycolysis / Gluconeogenesis; Phenylalanine, tyrosine and tryptophan biosynthesis; Nicotinate and nicotinamide metabolism
